MapMan bin: Protein translocation > plasmodesmata intercellular trafficking > regulatory protein (MPB2C)
Species: Capsicum annuum
Database: MapMan bin assignment (PLAZA 5.0)
Identifier: 23.6.2
Parent bin: Protein translocation > plasmodesmata intercellular trafficking

Genes assigned to this bin (1):
- CAN.G982.39
